# Scf00083.g7569 targets (part 2 of 2)

Organism: Utricularia gibba
Source: PlantRegMap
Method: promoter scan with the factor's binding motif, no further support

Genes with the motif in their promoter, continued:
Scf00115.g9170, Scf00267.g14189, Scf00057.g5963, Scf00091.g7986, Scf00138.g10201, Scf00011.g1814, Scf00127.g9765, Scf00199.g12306, Scf00272.g14319, Scf00078.g7260, Scf00725.g21173, Scf00589.g19828, Scf00069.g6732, Scf00161.g11095, Scf00091.g7964, Scf00814.g21978, Scf00029.g3724, Scf00040.g4632, Scf00133.g10031, Scf00432.g17567, Scf00349.g16003, Scf00406.g17125, Scf00013.g2000, Scf04076.g26364, Scf00124.g9621,
Scf04111.g26370, Scf00331.g15634, Scf00004.g897, Scf01021.g23299, Scf00618.g20127, Scf00127.g9768, Scf00007.g1253, Scf00016.g2341, Scf00225.g13128, Scf00406.g17116, Scf00581.g19735, Scf00156.g10868, Scf00458.g18024, Scf00442.g17755, Scf00001.g214, Scf00011.g1797, Scf00168.g11348, Scf00355.g16147, Scf01667.g25207, Scf00198.g12273, Scf00242.g13606, Scf00533.g19120, Scf00041.g4758, Scf00206.g12556, Scf00070.g6802,
Scf00155.g10839, Scf00308.g15189, Scf00543.g19258, Scf00619.g20134, Scf00148.g10549, Scf00046.g5154, Scf00033.g4038, ctg15649.g27082, Scf01021.g23304, Scf00033.g4067, Scf00457.g18009, Scf00005.g926, Scf00005.g973, Scf00222.g13057, Scf00042.g4834, Scf00870.g22379, Scf03009.g26086, Scf00725.g21185, Scf00017.g2506, ctg15220.g27058, Scf00766.g21561, Scf01063.g23540, Scf01406.g24736, Scf00078.g7223, Scf00180.g11679,
Scf01409.g24741, Scf01411.g24742, Scf00414.g17251, Scf00999.g23189, Scf00112.g9043, Scf00428.g17486, Scf01059.g23503, Scf00482.g18377, Scf00578.g19709, Scf00031.g3883, Scf00226.g13160, Scf01349.g24590, Scf00200.g12345, Scf00281.g14565, Scf00129.g9845, Scf00148.g10577, Scf00162.g11111, Scf00295.g14895, Scf01194.g24116, Scf00061.g6250, Scf00120.g9464, Scf01062.g23532, Scf00874.g22411, Scf00142.g10335, Scf00325.g15506,
Scf00019.g2738, Scf01300.g24439, Scf00008.g1433, Scf00023.g3095, Scf00004.g822, Scf00231.g13320, Scf00056.g5895, Scf00031.g3933, Scf00069.g6757, Scf00242.g13607, Scf00028.g3597, Scf00540.g19217, Scf00061.g6283, Scf00457.g18005, Scf00273.g14341, Scf00455.g17969, Scf00124.g9638, Scf00027.g3476, Scf00050.g5478, Scf00401.g17028, Scf00761.g21513, Scf01596.g25107, Scf00054.g5755, Scf01083.g23633, Scf00002.g409,
Scf00544.g19279, Scf00225.g13132, Scf01921.g25485, Scf00207.g12572, Scf01409.g24740, Scf00034.g4123, Scf00755.g21456, Scf00040.g4667, Scf00434.g17607, Scf00353.g16114, Scf01024.g23318, Scf01047.g23444, Scf00002.g473, Scf00008.g1377, Scf00046.g5203, Scf00017.g2486, Scf00165.g11226, Scf00776.g21653, Scf00608.g20034, Scf00092.g8032, Scf00481.g18358, Scf00207.g12585, Scf00038.g4488, Scf00089.g7858, Scf00913.g22677,
Scf00116.g9261, Scf00802.g21884, Scf00061.g6248, Scf01040.g23415, Scf00218.g12942, Scf00101.g8498, Scf00124.g9623, Scf00415.g17268, Scf01463.g24871, Scf00084.g7601, Scf00017.g2433, Scf00089.g7843, Scf00198.g12267, Scf00001.g61, Scf01072.g23580, Scf01347.g24580, Scf01915.g25481, Scf00142.g10349, Scf00457.g18010, Scf00004.g792, Scf00227.g13187, Scf01976.g25538, Scf00592.g19859, Scf00120.g9463, Scf01864.g25431,
Scf02939.g26072, Scf00101.g8475, Scf00177.g11596, Scf00512.g18846, Scf00530.g19076, Scf00040.g4674, Scf00063.g6387, Scf00011.g1817, Scf00193.g12088, Scf00087.g7746, Scf00891.g22529, Scf00527.g19035, Scf00467.g18159, Scf00660.g20559, Scf00246.g13682, Scf00215.g12828, Scf00160.g11033, Scf00122.g9521, Scf00033.g4068, ctg29641.g27760, Scf02086.g25631, Scf01325.g24520, Scf00120.g9470, Scf00078.g7252, Scf00634.g20292,
Scf01722.g25277, Scf00039.g4612, Scf00408.g17160, Scf04696.g26537, Scf00148.g10575, Scf00017.g2417, Scf00387.g16765, Scf00060.g6168, Scf00248.g13735, Scf00290.g14759, Scf00005.g998, Scf00058.g6065, Scf00079.g7286, Scf00168.g11324, Scf00596.g19897, Scf00155.g10810, Scf00151.g10680, Scf00288.g14717, ctg31661.g27822, Scf01057.g23498, Scf00122.g9516, Scf00384.g16710, Scf00365.g16343, ctg39117.g28055, Scf00434.g17612,
Scf00236.g13444, Scf00882.g22464, Scf01027.g23344, Scf00851.g22253, Scf01934.g25500, Scf00053.g5657, Scf00530.g19064, Scf00805.g21913, Scf00206.g12541, Scf00795.g21826, Scf00355.g16148, Scf00004.g818, Scf00076.g7102, Scf00097.g8298, Scf00009.g1515, Scf00220.g12989, Scf00216.g12879, Scf00002.g427, ctg52580.g28331, Scf00290.g14757, Scf00262.g14079, Scf00019.g2720, Scf00084.g7632, Scf00031.g3915, Scf00012.g1911,
Scf00061.g6236, Scf00160.g11060, Scf00028.g3594, Scf00074.g6972, Scf00138.g10184, Scf00052.g5629, Scf00064.g6473, Scf00011.g1781, Scf00186.g11849, Scf00249.g13761, Scf00229.g13255, Scf00061.g6249, Scf00446.g17821, Scf00066.g6554, Scf00196.g12212, Scf01003.g23209, Scf00007.g1329, Scf00002.g578, Scf01118.g23797, Scf00107.g8807, Scf00023.g3100, Scf00066.g6585, ctg29223.g27742, Scf00005.g950, Scf01744.g25301,
Scf00053.g5706, Scf01256.g24320, Scf00195.g12163, Scf01486.g24914, Scf00093.g8108, Scf00008.g1380, Scf00035.g4257, Scf00141.g10323, Scf00139.g10240, Scf00160.g11030, Scf00422.g17405, Scf00363.g16304, Scf00043.g4932, Scf00027.g3443, Scf00212.g12750, ctg15478.g27077, Scf00009.g1585, Scf00387.g16767, Scf00223.g13060, Scf00621.g20159, Scf00160.g11023, Scf00105.g8697, Scf00536.g19159, Scf00297.g14962, Scf00017.g2421,
Scf00006.g1109, Scf00055.g5861, Scf00228.g13204, Scf00290.g14780, Scf00090.g7895, Scf04366.g26440, Scf00242.g13592, Scf01178.g24060, Scf00313.g15256, ctg18659.g27285, ctg15478.g27076, Scf00483.g18394, ctg37638.g28020, Scf01395.g24696, Scf00724.g21168, Scf00193.g12081, Scf00064.g6458, Scf00154.g10780, Scf01591.g25099, Scf01089.g23670, ctg23689.g27523, Scf00313.g15259, Scf00108.g8863, Scf00472.g18227, Scf00097.g8312,
Scf00481.g18367, Scf00214.g12816, ctg32194.g27841, Scf00013.g2006, Scf00943.g22859, Scf00208.g12616, Scf02405.g25837, Scf00198.g12280, Scf00032.g3969, Scf00105.g8741, Scf00295.g14883, Scf00075.g7053, Scf00180.g11701, Scf00244.g13632, Scf00010.g1608, Scf00710.g21037, Scf00011.g1815, Scf00233.g13378, Scf00052.g5632, Scf00567.g19543, Scf00754.g21446, Scf00036.g4303, Scf01437.g24814, Scf00177.g11587, Scf00119.g9398,
Scf00017.g2400, Scf00063.g6382, Scf00175.g11555, Scf00007.g1267, ctg20801.g27408, Scf00439.g17710, Scf00224.g13095, Scf00195.g12170, Scf00011.g1717, Scf00056.g5936, Scf00154.g10796, Scf00042.g4802, Scf00037.g4413, Scf00536.g19163, Scf00004.g907, Scf00017.g2404, ctg32194.g27840, Scf00228.g13205, Scf00164.g11209, Scf00064.g6444, Scf00010.g1673, Scf01256.g24317, Scf00630.g20255, Scf00043.g4940, Scf00164.g11206,
Scf00001.g122, Scf00204.g12477, Scf00237.g13491, Scf00563.g19494, Scf00018.g2560, Scf00566.g19530, Scf00018.g2515, Scf00660.g20566, Scf00081.g7406, Scf00185.g11804, Scf00011.g1725, Scf00031.g3882, Scf00204.g12473, Scf00029.g3678, Scf00166.g11258, Scf00041.g4732, ctg23955.g27537, Scf00199.g12305, Scf00045.g5059, Scf00032.g3994, Scf00487.g18485, Scf00336.g15741, Scf00084.g7633, Scf00228.g13208, Scf00034.g4107,
Scf00028.g3601, Scf00019.g2680, Scf00027.g3509, Scf02218.g25717, Scf02863.g26042, Scf00052.g5609, Scf02960.g26080, Scf00215.g12822, Scf00057.g5958, Scf00955.g22939, Scf00456.g17988, Scf00045.g5097, Scf00745.g21366, Scf00187.g11895, Scf00520.g18974, Scf00482.g18376, Scf00373.g16487, Scf00603.g19991, Scf00059.g6093, Scf00217.g12895, ctg58886.g28434, Scf00345.g15922, Scf00535.g19143, Scf00453.g17927, Scf00057.g5947,
Scf01870.g25437, Scf00721.g21130, Scf00449.g17876, Scf00117.g9309, Scf01582.g25088, Scf00016.g2383, Scf02714.g25986, Scf00184.g11781, Scf00327.g15561, Scf00066.g6536, Scf00414.g17252, Scf00276.g14411, Scf00244.g13620, Scf01683.g25232, Scf00910.g22657, Scf00093.g8085, Scf00011.g1726, Scf00407.g17144, Scf00044.g4981, Scf01593.g25100, Scf01194.g24115, Scf00001.g45, Scf00008.g1436, Scf00038.g4493, Scf00490.g18545,
Scf01365.g24633, Scf00051.g5525, Scf00736.g21292, Scf00063.g6381, Scf00318.g15372, Scf01596.g25104, Scf00042.g4840, Scf00101.g8502, Scf00009.g1504, Scf00390.g16824, Scf00782.g21714, Scf00599.g19929, Scf00540.g19206, Scf00094.g8151, Scf00009.g1548, Scf00549.g19330, Scf00149.g10627, Scf00002.g548, Scf00475.g18281, Scf00008.g1401, Scf01310.g24474, Scf00021.g2944, Scf00637.g20320, Scf00985.g23121, Scf00190.g11983,
Scf02615.g25942, Scf00184.g11791, Scf00034.g4176, Scf00987.g23139, Scf00010.g1691, Scf00268.g14232, Scf00129.g9851, Scf00541.g19242, Scf01330.g24539, Scf00028.g3566, Scf00098.g8371, Scf00100.g8429, Scf00037.g4434, Scf00149.g10616, Scf00021.g2895, Scf00781.g21698, Scf00003.g712, Scf00044.g5027, Scf01491.g24926, Scf00272.g14326, Scf00015.g2237, Scf00585.g19776, Scf00013.g1978, Scf00003.g654, Scf00159.g11009,
Scf00077.g7156, ctg19600.g27341, Scf00268.g14226, Scf02032.g25579, Scf00210.g12670, Scf01170.g24028, Scf00005.g1005, Scf00016.g2282, Scf00096.g8270, Scf00823.g22030, Scf00540.g19201, Scf00091.g7993, Scf00080.g7352, Scf00004.g853, Scf00013.g2013, Scf00013.g2051, Scf00961.g22987, ctg13775.g26953, ctg09950.g26576, Scf00545.g19298, Scf00038.g4507, Scf00023.g3080, Scf00001.g71, Scf00055.g5822, Scf00042.g4801,
Scf00169.g11370, Scf01515.g24980, Scf00907.g22639, Scf00004.g845, Scf00044.g5008, Scf02760.g26000, Scf00230.g13270, Scf00187.g11912, Scf00923.g22747, Scf00570.g19601, Scf00003.g706, Scf00024.g3242, Scf00365.g16344, Scf00032.g3970, ctg14205.g26987, Scf01824.g25400, Scf00571.g19612, Scf00280.g14530, Scf02322.g25783, Scf00581.g19729, Scf00623.g20177, Scf00197.g12224, Scf00472.g18239, Scf00020.g2840, Scf00005.g1056,
Scf00148.g10564, Scf00084.g7604, Scf00003.g692, Scf00115.g9182, Scf00009.g1475, Scf00240.g13552, Scf00533.g19111, Scf00032.g3946, Scf00495.g18609, Scf00207.g12586, Scf00030.g3765, Scf00399.g16982, Scf02603.g25930, Scf00435.g17631, Scf00648.g20437, Scf00059.g6101, Scf00008.g1422, Scf01503.g24950, Scf00010.g1674, Scf00059.g6078, Scf00056.g5866, Scf00433.g17593, Scf00023.g3084, Scf00041.g4735, Scf00714.g21065,
ctg10819.g26676, Scf00001.g280, Scf00580.g19726, Scf00112.g9063, Scf00235.g13425, Scf00078.g7255, ctg24642.g27568, Scf00047.g5230, Scf02648.g25958, Scf00018.g2632, Scf00008.g1450, Scf00011.g1743, Scf00707.g21008, Scf00798.g21843, Scf00907.g22640, Scf00124.g9619, Scf00031.g3879, Scf00064.g6478, Scf00489.g18531, Scf00038.g4485, Scf00721.g21138, Scf00031.g3866, Scf00142.g10354, Scf00061.g6231, Scf00062.g6301,
Scf00014.g2105, Scf00392.g16841, Scf00191.g12011, Scf00911.g22668, Scf00264.g14128, Scf00004.g827, Scf00081.g7408, Scf00823.g22029, Scf00910.g22658, Scf00191.g12024, Scf00026.g3387, ctg17730.g27215, Scf00354.g16130, Scf00826.g22057, Scf00037.g4440, Scf00147.g10501, Scf00094.g8127, ctg26414.g27643, Scf00316.g15339, Scf00011.g1747, Scf00301.g15018, Scf00097.g8325, Scf00206.g12543, Scf01783.g25344, Scf00045.g5077,
Scf00054.g5756, Scf00669.g20666, Scf00064.g6467, Scf01720.g25274, Scf00167.g11280, Scf00838.g22133, Scf00208.g12608, Scf00016.g2316, Scf00050.g5442, Scf00706.g21001, Scf00092.g8019, Scf00083.g7555, ctg13755.g26951, Scf01198.g24136, Scf01154.g23973, Scf00368.g16403, Scf00104.g8655, Scf00747.g21388, Scf00127.g9781, Scf00564.g19512, Scf00113.g9107, Scf02863.g26044, Scf00090.g7932, Scf00026.g3420, Scf00062.g6306,
Scf00034.g4172, Scf00053.g5685, Scf00435.g17637, Scf00480.g18348, Scf00022.g3003, Scf00485.g18443, Scf00108.g8877, Scf00169.g11374, Scf00009.g1533, Scf00623.g20176, Scf00793.g21807, Scf00682.g20769, Scf00159.g10975, Scf00290.g14758, Scf00162.g11123, Scf00118.g9346, Scf00094.g8142, Scf00844.g22195, Scf00300.g14990, Scf00045.g5047, Scf00520.g18968, Scf00340.g15828, Scf01658.g25189, Scf00029.g3703, Scf00013.g1984,
Scf00625.g20191, Scf00137.g10154, Scf01490.g24919, Scf00198.g12259, Scf00007.g1287, Scf00772.g21623, Scf00301.g15041, Scf00036.g4366, Scf00031.g3898, Scf00238.g13520, Scf00913.g22678, Scf01327.g24524, Scf00001.g29, Scf00262.g14074, Scf00156.g10876, Scf00246.g13699, Scf00037.g4380, Scf00672.g20693, Scf00286.g14671, Scf00166.g11254, Scf00541.g19228, Scf00873.g22405, Scf00066.g6564, Scf00206.g12553, Scf04007.g26352,
Scf00246.g13697, Scf00800.g21870, Scf00097.g8316, Scf00031.g3927, Scf00018.g2571, Scf00004.g874, Scf00153.g10767, Scf00020.g2793, Scf00445.g17810, Scf00400.g16996, Scf00090.g7925, Scf00148.g10574, Scf00004.g883, Scf01102.g23725, Scf00164.g11207, Scf00002.g517, Scf00010.g1626, ctg59796.g28448, Scf00395.g16919, Scf00264.g14118, Scf00133.g10050, Scf00002.g514, Scf00729.g21220, Scf00283.g14624, Scf00337.g15772,
Scf00343.g15898, Scf00103.g8628, Scf00987.g23131, Scf00041.g4730, Scf00177.g11574, Scf00102.g8589, Scf00350.g16030, Scf00045.g5104, Scf00891.g22526, Scf02261.g25743, Scf00429.g17516, Scf00117.g9304, Scf00528.g19042, Scf00348.g15988, Scf00043.g4885, Scf00574.g19641, Scf00540.g19211, Scf00715.g21069, ctg13227.g26907, Scf00018.g2567, ctg42815.g28147, Scf00209.g12630, Scf00767.g21570, ctg47799.g28237, Scf00054.g5769,
Scf00025.g3273, ctg21287.g27428, Scf00064.g6486, Scf00172.g11467, Scf00097.g8294, Scf00055.g5846, Scf01352.g24594, Scf00706.g21007, ctg54494.g28371, Scf00513.g18866, Scf00466.g18146, Scf00003.g662, Scf00054.g5733, Scf00043.g4892, Scf00457.g18004, Scf00419.g17366, Scf00950.g22901, Scf00073.g6949, Scf00042.g4823, Scf00693.g20861, Scf00008.g1472, Scf00340.g15807, Scf00661.g20584, Scf00001.g220, Scf00024.g3183,
Scf00280.g14529, Scf00300.g15007, Scf00004.g777, Scf00047.g5211, Scf00506.g18765, Scf02098.g25639, Scf00092.g8008, Scf00053.g5658, Scf00170.g11418, Scf00083.g7541, Scf00151.g10684, Scf00633.g20283, Scf00020.g2839, Scf01490.g24920, Scf00769.g21590, Scf00002.g574, Scf00297.g14964, Scf00781.g21695, Scf00401.g17042, Scf00218.g12926, Scf00002.g541, Scf00003.g729, Scf00277.g14467, ctg30881.g27799, Scf00037.g4381,
Scf00336.g15727, Scf00406.g17121, Scf00006.g1090, Scf00596.g19896, Scf00056.g5933, Scf00033.g4054, Scf00173.g11481, ctg12052.g26800, Scf00040.g4702, Scf00187.g11876, ctg46440.g28214, Scf00393.g16868, Scf00043.g4914, Scf00314.g15284, Scf00271.g14298, Scf00387.g16748, Scf00256.g13943, Scf00406.g17118, Scf00437.g17663, Scf00239.g13530, Scf00330.g15613, Scf00191.g12031, Scf00005.g944, Scf00840.g22155, Scf00400.g17017,
Scf00790.g21788, Scf00025.g3292, Scf00947.g22885, Scf00023.g3098, Scf00056.g5916, Scf00517.g18926, Scf00500.g18678, Scf00141.g10322, Scf00285.g14664, ctg19879.g27363, Scf00117.g9323, Scf00225.g13126, Scf00290.g14760, Scf00108.g8870, ctg41906.g28124, Scf00141.g10317, Scf00655.g20518, Scf00041.g4795, Scf00158.g10952, Scf00217.g12914, Scf00018.g2615, Scf00138.g10200, Scf00056.g5944, Scf01714.g25267, Scf00022.g2979,
Scf00487.g18492, Scf00021.g2931, ctg26635.g27651, Scf00094.g8170, Scf00696.g20905, Scf00779.g21678, Scf00110.g8947, Scf00016.g2391, Scf00213.g12751, Scf00015.g2257, Scf00017.g2484, Scf03780.g26292, Scf00012.g1832, Scf00100.g8432, Scf00472.g18235, Scf00985.g23120, ctg10345.g26620, Scf00006.g1078, Scf00682.g20767, Scf00009.g1545, Scf00168.g11329, Scf01553.g25054, Scf00019.g2678, Scf00149.g10615, Scf00041.g4714,
Scf00225.g13106, Scf01230.g24238, Scf00026.g3352, ctg31237.g27814, Scf00003.g614, Scf00668.g20652, Scf00053.g5690, Scf00116.g9246, Scf00082.g7510, ctg18746.g27292, Scf00070.g6801, Scf00453.g17933, ctg20261.g27380, Scf00050.g5459, Scf00329.g15597, Scf00660.g20561, Scf00063.g6397, Scf00107.g8792, Scf00235.g13421, Scf00644.g20403, Scf00161.g11093, Scf00038.g4481, Scf00285.g14662, Scf00437.g17657, Scf01396.g24703,
Scf01458.g24851, Scf00910.g22659, Scf00028.g3567, Scf00641.g20360, Scf00028.g3534, Scf00341.g15850, ctg42599.g28143, Scf00127.g9779, Scf00066.g6541, Scf00040.g4647, Scf00449.g17869, Scf00699.g20934, Scf00888.g22507, Scf00461.g18071, Scf00708.g21018, Scf00948.g22887, Scf00163.g11173, ctg21695.g27448, Scf00125.g9676, Scf00394.g16884, Scf01210.g24180, Scf00020.g2838, Scf00609.g20055, Scf00085.g7660, Scf00094.g8165,
Scf01465.g24879, ctg28590.g27719, ctg14285.g26992, Scf01940.g25504, Scf00082.g7449, Scf00038.g4478, Scf00404.g17085, Scf00046.g5188, Scf00057.g5962, Scf00207.g12563, Scf00080.g7343, Scf00120.g9445, Scf00001.g198, ctg18746.g27293, Scf01063.g23539, Scf00850.g22245, Scf00098.g8392, Scf00331.g15638, Scf00005.g1057, Scf00609.g20054, Scf00169.g11371, ctg15654.g27084, Scf00050.g5456, Scf00509.g18798, Scf00056.g5915,
Scf00163.g11153, Scf00828.g22073, Scf00731.g21237, Scf00279.g14518, Scf01262.g24343, Scf00058.g6011, Scf00027.g3455, Scf00011.g1799, Scf00466.g18132, Scf00647.g20426, Scf00100.g8451, Scf00069.g6731, Scf00107.g8829, Scf01027.g23346, Scf00334.g15697, Scf00563.g19493, Scf03137.g26137, Scf00172.g11458, Scf00570.g19583, Scf00041.g4768, Scf00133.g10013, Scf00104.g8684, Scf00794.g21812, ctg37411.g28015, Scf02034.g25584,
Scf01498.g24938, Scf00239.g13534, Scf00014.g2104, Scf00346.g15934, Scf00062.g6325, ctg31663.g27823, Scf02303.g25772, Scf00011.g1802, Scf00011.g1803, Scf01117.g23791, Scf01077.g23609, Scf00747.g21387, Scf00561.g19463, Scf00002.g439, Scf00001.g248, Scf00425.g17441, Scf00098.g8369, Scf00086.g7700, Scf00164.g11190, Scf00001.g308, Scf00501.g18689, ctg11009.g26698, Scf02760.g26001, Scf00133.g10015, Scf01232.g24248,
Scf00066.g6538, ctg57036.g28415, Scf00125.g9679, Scf00078.g7214, Scf00647.g20428, Scf00685.g20783, Scf00020.g2764, Scf00046.g5147, Scf00134.g10065, Scf00025.g3295, Scf00098.g8380, Scf00425.g17437, Scf00007.g1221, Scf01948.g25517, Scf00124.g9653, Scf00002.g446, Scf00079.g7284, Scf00049.g5382, Scf00020.g2768, Scf00825.g22047, Scf00060.g6144, Scf00118.g9383, Scf01322.g24506, Scf00186.g11837, Scf00241.g13562,
Scf02099.g25642, Scf00021.g2910, Scf00134.g10071, Scf00110.g8956, Scf01498.g24941, Scf00390.g16825, Scf00206.g12558, Scf00230.g13292, Scf01596.g25106, Scf00065.g6527, Scf00057.g5969, Scf00023.g3139, Scf00053.g5647, Scf00158.g10953, Scf01013.g23256, Scf00319.g15389, Scf00164.g11211, Scf00018.g2518, Scf00358.g16207, Scf00690.g20846, Scf00489.g18529, Scf00101.g8517, Scf00260.g14037, Scf00026.g3398, Scf00399.g16994,
ctg20630.g27397, Scf00753.g21433, Scf00780.g21686, Scf00079.g7289, Scf01954.g25524, Scf00140.g10273, Scf00569.g19578, Scf00380.g16634, Scf00160.g11012, Scf00191.g12008, Scf00372.g16470, Scf00588.g19820, Scf00182.g11734, Scf00489.g18537, Scf00045.g5046, Scf00319.g15382, Scf00104.g8649, Scf00055.g5840, Scf00001.g59, Scf04076.g26363, Scf00380.g16621, Scf00100.g8438, Scf00315.g15314, Scf00185.g11816, Scf00285.g14650,
Scf00394.g16883, Scf00025.g3313, Scf00020.g2767, Scf00093.g8112, Scf00419.g17360, Scf00244.g13630, Scf00013.g2025, Scf00564.g19515, Scf00258.g13981, Scf00013.g2031, ctg28602.g27721, Scf00090.g7904, Scf00319.g15384, Scf00004.g831, Scf00062.g6313, Scf00050.g5474, Scf00346.g15947, Scf00008.g1452, Scf00374.g16500, Scf00371.g16437, Scf00816.g21987, Scf00252.g13835, Scf04533.g26486, Scf00122.g9543, Scf00696.g20900,
Scf00132.g9976, Scf00026.g3399, Scf00033.g4020, Scf00140.g10277, Scf00108.g8865, Scf00162.g11144, Scf00417.g17329, Scf00040.g4646, Scf00024.g3232, Scf00235.g13416, Scf00079.g7279, Scf00109.g8911, Scf00030.g3813, Scf00010.g1694, ctg10867.g26685, Scf00569.g19574, ctg11214.g26714, Scf00163.g11162, Scf00466.g18129, Scf00267.g14196, Scf00133.g10053, Scf00151.g10691, Scf00358.g16192, Scf00947.g22880, Scf00037.g4376,
Scf00244.g13636, Scf00103.g8613, Scf00614.g20102, Scf01478.g24901, Scf00342.g15873, Scf00218.g12944, Scf00110.g8938, Scf00014.g2126, Scf00151.g10682, Scf00048.g5333, Scf00027.g3514, Scf00378.g16597, Scf00276.g14412, Scf01210.g24172, Scf01018.g23284, Scf00212.g12733, ctg10711.g26666, ctg20261.g27381, Scf00789.g21778, Scf00036.g4295, Scf00094.g8174, Scf00161.g11097, Scf00005.g976, ctg21290.g27429, Scf00639.g20336,
Scf00088.g7838, Scf00203.g12446, Scf00397.g16944, Scf01873.g25441, Scf00060.g6177, Scf00093.g8105, Scf00496.g18629, Scf00118.g9345, Scf00243.g13608, Scf00388.g16780, Scf00042.g4832, ctg16871.g27159, Scf01003.g23208, Scf00909.g22651, Scf00449.g17875, Scf00207.g12562, Scf00031.g3913, Scf00552.g19369, Scf00125.g9693, Scf00010.g1590, Scf00044.g5043, Scf00208.g12598, Scf00107.g8800, Scf00279.g14500, Scf00891.g22527,
ctg28786.g27728, Scf00102.g8587, Scf01279.g24391, Scf03866.g26314, Scf00125.g9692, Scf00087.g7733, Scf00036.g4367, Scf00011.g1764, Scf00149.g10600, Scf00036.g4293, Scf04731.g26547, Scf00682.g20763, ctg33996.g27904, Scf00112.g9076, Scf01310.g24476, Scf00228.g13197, Scf00358.g16196, Scf00156.g10848, Scf00349.g16004, Scf00466.g18133, Scf00018.g2528, Scf00439.g17696, Scf00003.g723, Scf00233.g13374, ctg48007.g28246,
Scf00334.g15689, Scf00134.g10097, Scf00800.g21871, Scf00163.g11163, Scf00333.g15679, Scf00443.g17759, Scf00139.g10221, Scf01568.g25072, Scf00022.g2982, Scf00205.g12499, Scf00438.g17673, Scf00059.g6106, Scf00231.g13311, Scf00049.g5423, Scf00637.g20322, Scf00046.g5116, Scf00080.g7373, Scf00121.g9482, Scf00266.g14185, Scf00344.g15903, Scf00674.g20710, Scf00951.g22906, Scf00660.g20565, Scf03747.g26285, Scf00625.g20192,
Scf00259.g14007, Scf00282.g14585, Scf00336.g15750, Scf00940.g22839, Scf00529.g19056, Scf00042.g4845, Scf00098.g8352, Scf00214.g12792, Scf00008.g1393, Scf00419.g17351, ctg38681.g28043, Scf00520.g18966, Scf00097.g8319, Scf00897.g22575, Scf00040.g4675, Scf00623.g20166, Scf00148.g10555, Scf00040.g4684, Scf00046.g5195, Scf01356.g24606, Scf00048.g5305, Scf00133.g10054, Scf00439.g17698, Scf00876.g22421, Scf00003.g587,
Scf00049.g5358, Scf00569.g19577, Scf00336.g15733, Scf00055.g5839, Scf00117.g9295, Scf00773.g21635, Scf00007.g1277, Scf00756.g21463, Scf00123.g9607, Scf00333.g15678, Scf00053.g5705, Scf01034.g23380, Scf00455.g17963, Scf00081.g7440, Scf00005.g990, Scf00155.g10811, Scf01745.g25303, Scf00035.g4280, Scf00225.g13129, Scf00202.g12390, Scf00587.g19804, Scf00764.g21540, Scf00196.g12207, Scf00688.g20816, Scf00087.g7732,
Scf00015.g2180, Scf00464.g18112, Scf00187.g11874, ctg62245.g28482, ctg25024.g27588, Scf00027.g3499, Scf00193.g12101, Scf00209.g12645, Scf00807.g21928, Scf01148.g23935, Scf00098.g8354, Scf00190.g11964, Scf00125.g9698, Scf00019.g2642, Scf00036.g4362, Scf00033.g4053, Scf00111.g8999, Scf01624.g25146, Scf00566.g19537, Scf00083.g7536, Scf00362.g16297, Scf00110.g8965, Scf00307.g15164, Scf00087.g7738, ctg13092.g26893,
Scf00031.g3894, Scf00120.g9443, Scf01347.g24579, Scf00175.g11554, Scf00318.g15360, Scf00047.g5265, Scf02014.g25567, Scf00037.g4400, Scf00850.g22251, Scf01463.g24872, Scf00938.g22833, Scf00025.g3311, Scf00287.g14706, Scf00151.g10671, Scf00019.g2671, Scf00230.g13286, Scf00882.g22463, Scf00188.g11916, Scf00761.g21514, ctg18691.g27287, Scf00075.g7056, Scf00115.g9195, Scf00011.g1746, Scf00370.g16426, ctg20839.g27410,
Scf01048.g23448, Scf00077.g7193, ctg39629.g28071, Scf00076.g7115, Scf00159.g11004, Scf00025.g3329, Scf00053.g5695, ctg25599.g27619, ctg17559.g27197, Scf00107.g8837, Scf00064.g6459, Scf00181.g11712, Scf00213.g12754, Scf00034.g4147, Scf00574.g19649, Scf00860.g22310, Scf00432.g17581, Scf00164.g11213, Scf00049.g5383, Scf00255.g13906, Scf00336.g15734, Scf00775.g21640, Scf00133.g10037, ctg17945.g27239, Scf01532.g25010,
Scf00096.g8278, Scf00170.g11414, Scf01855.g25423, Scf00368.g16404, Scf00392.g16845, Scf00190.g11963, Scf00133.g10005, Scf01653.g25179, Scf00150.g10656, Scf00078.g7243, Scf00169.g11367, Scf00015.g2216, Scf01415.g24758, Scf00075.g7067, Scf00080.g7363, Scf00016.g2288, Scf00512.g18844, Scf00052.g5628, Scf00182.g11738, Scf00029.g3704, Scf00029.g3725, Scf00695.g20884, ctg27422.g27676, Scf00053.g5648, Scf00608.g20037,
Scf00723.g21160, Scf00013.g2026, Scf00019.g2652, Scf01165.g24013, Scf00349.g16002, Scf00098.g8347, Scf01515.g24982, Scf00123.g9578, Scf00523.g19002, Scf00039.g4574, Scf02385.g25824, Scf00754.g21445, ctg54266.g28366, Scf00360.g16253, Scf00218.g12924, Scf01150.g23952
